A KEGG organism pathway
Organism: Brevundimonas pondensis (Prokaryotes > Bacteria > Alphaproteobacteria > Brevundimonas)
Projected from a reference pathway through KEGG orthologs, so not all of it need apply to this organism.

Reactions
3-[(3aS,4S,5R,7aS)-5-Hydroxy-7a-methyl-1-oxooctahydro-1H-inden-4-yl]-3-oxopropanoyl-CoA => Acetyl-CoA + (3aS,4S,5R,7aS)-5-Hydroxy-7a-methyl-1-oxooctahydro-1H-indene-4-carboxyl-CoA. 3-[(3aS,4S,5R,7aS)-5-Hydroxy-7a-methyl-1-oxooctahydro-1H-inden-4-yl]-3-oxopropanoyl-CoA + CoA <=> (3aS,4S,5R,7aS)-5-Hydroxy-7a-methyl-1-oxooctahydro-1H-indene-4-carboxyl-CoA + Acetyl-CoA (R13479, EC 2.3.1.16). Catalysed by acetyl-CoA acyltransferase: IFE19_14565.
9-Carboxy-6-methyl-3,7-dioxononanoyl-CoA => Acetyl-CoA + 7-Carboxy-4-methyl-5-oxoheptanoyl-CoA. 9-Carboxy-6-methyl-3,7-dioxononanoyl-CoA + CoA <=> 7-Carboxy-4-methyl-5-oxoheptanoyl-CoA + Acetyl-CoA (R13483, EC 2.3.1.16). Catalysed by acetyl-CoA acyltransferase: IFE19_14565.
(25R)-3-Oxocholest-4-en-26-oyl-CoA <=> (25S)-3-Oxocholest-4-en-26-oyl-CoA (R13462, EC 5.1.99.4). Catalysed by alpha-methylacyl-CoA racemase: IFE19_10735.
3,24-Dioxocholest-4-en-26-oyl-CoA => Propanoyl-CoA + 3-Oxochol-4-en-24-oyl-CoA. 3,24-Dioxocholest-4-en-26-oyl-CoA + CoA <=> 3-Oxochol-4-en-24-oyl-CoA + Propanoyl-CoA (R13467, EC 2.3.1.16). Catalysed by acetyl-CoA acyltransferase: IFE19_14565.
3,22-Dioxochol-4-en-24-oyl-CoA => Acetyl-CoA + 3-Oxopregnene-20-carboxyl-CoA. 3,22-Dioxochol-4-en-24-oyl-CoA + CoA <=> 3-Oxopregnene-20-carboxyl-CoA + Acetyl-CoA (R13471, EC 2.3.1.16). Catalysed by acetyl-CoA acyltransferase: IFE19_14565.

This pathway is Steroid degradation - Brevundimonas pondensis.
KEGG pathway bpon00984
Class: Metabolism > Xenobiotics biodegradation and metabolism
